Organism: Mycobacterium triviale. Proteins placed by automatic annotation (unreviewed entries).

Sub-pathway: FAD from FMN
Step 1 of 1: FAD synthase (EC 2.7.7.2); riboflavin kinase (EC 2.7.1.26). Genes: AWC30_14610 (A0A1X2EGA9)
  FMN + ATP + H(+) = FAD + diphosphate [RHEA:17237]
  riboflavin + ATP = FMN + ADP + H(+) [RHEA:14357]

Pathway: FAD biosynthesis (cofactor biosynthesis) in Mycobacterium triviale.
